A2m
Organism: Rattus norvegicus
Protein name: Alpha-2-macroglobulin

Receptors in cell-cell communication lists:
Hspa5 (Endoplasmic reticulum chaperone BiP): listed by ConnectomeDB2025; inferred from the human pair; PMID 12194978, 32541810
Lrp1 (Prolow-density lipoprotein receptor-related protein 1): listed by ConnectomeDB2025; inferred from the human pair; PMID 10652313, 12194978, 1702392